Valine biosynthesis

Organism: Phaseolus vulgaris
Source: Plant Reactome R-PVU-1119600; GO: L-valine biosynthetic process (GO:0009099)

Inferred computationally, by protein orthology, from the curated rice pathway; names of forms and residue numbers follow that pathway's proteins.

Part of: Amino acid biosynthesis

Steps in order:

Step 1. acetolactate synthase
Reaction: 2 PYR => 2-acetolactate + CO2
Takes place in: cytosol
Enzyme or catalyst: acetolactate synthase, acetolactate synthase activity (EC 2.2.1.6)
Where:
  PYR = pyruvate
  2-acetolactate = (2S)-2-hydroxy-2-methyl-3-oxobutanoic acid
  acetolactate synthase = any of LOC137812235, Homologues of Indole-3-pyruvic acid decarboxylase (LOC_OS07G49250.1), CBSX3, Homologues of tartronate-semialdehyde synthase
  Homologues of Indole-3-pyruvic acid decarboxylase (LOC_OS07G49250.1) = any of LOC137819432, LOC137823912
  Homologues of tartronate-semialdehyde synthase = any of LOC137819432, LOC137823912
Followed by: step 2

Step 2. ketol-acid reductoisomerase
Reaction: 2-acetolactate + NADPH + H+ => 2,3-dihydroxy-isovalerate + NADP+
Takes place in: cytosol
Enzyme or catalyst: Homologues of ketol-acid reductoisomerase (LOC_OS05G49800.1), ketol-acid reductoisomerase activity (EC 1.1.1.86)
Where:
  2,3-dihydroxy-isovalerate = (R)-2,3-dihydroxy-3-methylbutanoic acid
  Homologues of ketol-acid reductoisomerase (LOC_OS05G49800.1) = any of LOC137835400, LOC137810879
Followed by: step 3

Step 3. dihydroxy-acid dehydratase
Reaction: 2,3-dihydroxy-isovalerate => H2O + KIV
Takes place in: cytosol
Enzyme or catalyst: LOC137832259, dihydroxy-acid dehydratase activity (EC 4.2.1.9)
Where:
  KIV = 3-methyl-2-oxobutanoate
Followed by: step 4
Leads on, in another pathway, to: 2-isopropylmalate synthase (in Leucine biosynthesis); Branched-chain amino acid aminotransferase (in Pantothenate biosynthesis I)

Step 4. branched-chain amino acid aminotransferase - reverse
Reaction: L-Glu + KIV => L-Val + 2OG
Takes place in: cytosol
Where:
  L-Glu = L-glutamate(1-)
  L-Val = L-valine zwitterion
  2OG = 2-oxoglutarate(2-)

Members (7): CBSX3, LOC137810879, LOC137812235, LOC137819432, LOC137823912, LOC137832259, LOC137835400